A KEGG organism pathway
Organism: Candidatus Reidiella endopervernicosa (Prokaryotes > Bacteria > other Gammaproteobacteria > Reidiella)
Projected from a reference pathway through KEGG orthologs, so not all of it need apply to this organism.

Reaction sequence 1
1) D-Fructose 6-phosphate => D-Glucosamine 6-phosphate. L-Glutamine + D-Fructose 6-phosphate <=> L-Glutamate + D-Glucosamine 6-phosphate (R00768, EC 2.6.1.16). Catalysed by glutamine---fructose-6-phosphate transaminase (isomerizing): glmS (HUE57_02720).
2) D-Glucosamine 6-phosphate <=> alpha-D-Glucosamine 1-phosphate. alpha-D-Glucosamine 1-phosphate <=> D-Glucosamine 6-phosphate (R02060, EC 5.4.2.10). Catalysed by phosphoglucosamine mutase: glmM (HUE57_09460).
3) alpha-D-Glucosamine 1-phosphate => N-Acetyl-alpha-D-glucosamine 1-phosphate. Acetyl-CoA + alpha-D-Glucosamine 1-phosphate <=> CoA + N-Acetyl-alpha-D-glucosamine 1-phosphate (R05332, EC 2.3.1.157). Catalysed by bifunctional UDP-N-acetylglucosamine pyrophosphorylase / glucosamine-1-phosphate N-acetyltransferase: glmU (HUE57_02725).
4) N-Acetyl-alpha-D-glucosamine 1-phosphate => UDP-N-acetyl-alpha-D-glucosamine. UTP + N-Acetyl-alpha-D-glucosamine 1-phosphate <=> Diphosphate + UDP-N-acetyl-alpha-D-glucosamine (R00416, EC 2.7.7.23). Catalysed by bifunctional UDP-N-acetylglucosamine pyrophosphorylase / glucosamine-1-phosphate N-acetyltransferase: glmU.
5) UDP-N-acetyl-alpha-D-glucosamine => UDP-N-acetyl-3-(1-carboxyvinyl)-D-glucosamine. Phosphoenolpyruvate + UDP-N-acetyl-alpha-D-glucosamine <=> UDP-N-acetyl-3-(1-carboxyvinyl)-D-glucosamine + Orthophosphate (R00660, EC 2.5.1.7). Catalysed by UDP-N-acetylglucosamine 1-carboxyvinyltransferase: murA (HUE57_07625).
6) UDP-N-acetyl-3-(1-carboxyvinyl)-D-glucosamine => UDP-N-acetylmuramate. UDP-N-acetylmuramate + NAD+ <=> UDP-N-acetyl-3-(1-carboxyvinyl)-D-glucosamine + NADH + H+ (R03191, EC 1.3.1.98). Catalysed by UDP-N-acetylmuramate dehydrogenase: murB (HUE57_07815). Alternatively: UDP-N-acetylmuramate + NADP+ <=> UDP-N-acetyl-3-(1-carboxyvinyl)-D-glucosamine + NADPH + H+ (R03192, EC 1.3.1.98). Catalysed by UDP-N-acetylmuramate dehydrogenase: murB.

Reaction sequence 2
1) 1,6-Anhydro-N-acetyl-beta-muramate => N-Acetylmuramic acid 6-phosphate. ATP + 1,6-Anhydro-N-acetyl-beta-muramate + H2O <=> ADP + N-Acetylmuramic acid 6-phosphate (R12755, EC 2.7.1.170). Catalysed by anhydro-N-acetylmuramic acid kinase: HUE57_06930.
2) N-Acetylmuramic acid 6-phosphate => N-Acetylmuramate. N-Acetylmuramic acid 6-phosphate + H2O <=> N-Acetylmuramate + Orthophosphate (R11785, EC 3.1.3.105). Catalysed by N-acetyl-D-muramate 6-phosphate phosphatase: HUE57_10405.
3) N-Acetylmuramate => N-Acetylmuramic acid alpha-1-phosphate. N-Acetylmuramate + ATP <=> N-Acetylmuramic acid alpha-1-phosphate + ADP (R11024, EC 2.7.1.221). Catalysed by N-acetylmuramate 1-kinase: HUE57_06340.
4) N-Acetylmuramic acid alpha-1-phosphate => UDP-N-acetylmuramate. N-Acetylmuramic acid alpha-1-phosphate + UTP <=> UDP-N-acetylmuramate + Diphosphate (R11025, EC 2.7.7.99). Catalysed by N-acetyl-alpha-D-muramate 1-phosphate uridylyltransferase: HUE57_06435.

Reaction sequence 3
1) alpha-D-Glucose => alpha-D-Glucose 6-phosphate. ATP + alpha-D-Glucose <=> ADP + alpha-D-Glucose 6-phosphate (R01786, EC 2.7.1.2). Catalysed by glucokinase: HUE57_06225.
2) alpha-D-Glucose 6-phosphate <=> D-Glucose 1-phosphate. D-Glucose 1-phosphate <=> alpha-D-Glucose 6-phosphate (R00959, EC 5.4.2.2). Catalysed by phosphoglucomutase: HUE57_13090; phosphomannomutase / phosphoglucomutase: HUE57_05390.
3) D-Glucose 1-phosphate <=> UDP-glucose. UTP + D-Glucose 1-phosphate <=> Diphosphate + UDP-glucose (R00289, EC 2.7.7.9). Catalysed by UTP--glucose-1-phosphate uridylyltransferase: galU (HUE57_09055).

Reaction sequence 4
1) D-Fructose 6-phosphate <=> D-Mannose 6-phosphate. D-Mannose 6-phosphate <=> D-Fructose 6-phosphate (R00772, EC 5.3.1.8). Catalysed by mannose-1-phosphate guanylyltransferase / mannose-6-phosphate isomerase: HUE57_13040.
2) D-Mannose 6-phosphate <=> D-Mannose 1-phosphate (R01818, EC 5.4.2.8). Catalysed by phosphomannomutase / phosphoglucomutase: HUE57_05390.
3) D-Mannose 1-phosphate <=> GDP-mannose. GTP + D-Mannose 1-phosphate <=> Diphosphate + GDP-mannose (R00885, EC 2.7.7.13). Catalysed by mannose-1-phosphate guanylyltransferase / mannose-6-phosphate isomerase: HUE57_13040.

Reaction sequence 5
1) UDP-glucose => UDP-glucuronate. UDP-glucose + H2O + 2 NAD+ <=> UDP-glucuronate + 2 NADH + 2 H+ (R00286, EC 1.1.1.22). Catalysed by UDPglucose 6-dehydrogenase: HUE57_07045.
2) UDP-glucuronate <=> UDP-D-galacturonate (R01385, EC 5.1.3.6). Catalysed by UDP-glucuronate 4-epimerase: HUE57_04115.

Reaction sequence 6
1) UDP-glucose <=> UDP-alpha-D-galactose (R00291, EC 5.1.3.2). Catalysed by UDP-glucose 4-epimerase: galE (HUE57_12155).
2) UDP-alpha-D-galactose <=> UDP-alpha-D-galactofuranose (R00505, EC 5.4.99.9). Catalysed by UDP-galactopyranose mutase: glf (HUE57_00865).

Further reactions
- N-Acetyl-D-glucosamine => N-Acetyl-alpha-D-glucosamine 1-phosphate. N-Acetyl-D-glucosamine + ATP <=> N-Acetyl-alpha-D-glucosamine 1-phosphate + ADP (R08968, EC 2.7.1.162, 2.7.1.-). Catalysed by N-acetylmuramate 1-kinase: HUE57_06340.
- Chitobiose => N-Acetyl-D-glucosamine. Chitobiose + H2O <=> 2 N-Acetyl-D-glucosamine (R00022, EC 3.2.1.52). Catalysed by beta-N-acetylhexosaminidase: nagZ (HUE57_12510).
- alpha-D-Glucose 6-phosphate <=> beta-D-Fructose 6-phosphate (R02740, EC 5.3.1.9). Catalysed by glucose-6-phosphate isomerase: pgi (HUE57_08040).
- alpha-D-Glucose 6-phosphate <=> D-Fructose 6-phosphate (R13199, EC 5.3.1.9). Catalysed by glucose-6-phosphate isomerase: pgi.
- D-Glucose 1-phosphate <=> ADP-glucose. ATP + D-Glucose 1-phosphate <=> Diphosphate + ADP-glucose (R00948, EC 2.7.7.27). Catalysed by glucose-1-phosphate adenylyltransferase: glgC (HUE57_14030).
- D-Glucose 1-phosphate <=> CDP-glucose. CTP + D-Glucose 1-phosphate <=> Diphosphate + CDP-glucose (R00956, EC 2.7.7.33). Catalysed by glucose-1-phosphate cytidylyltransferase: rfbF (HUE57_08405).
- D-Glucose 1-phosphate => dTDP-glucose. dTTP + D-Glucose 1-phosphate <=> Diphosphate + dTDP-glucose (R02328, EC 2.7.7.24). Catalysed by glucose-1-phosphate thymidylyltransferase: rfbA (HUE57_07300).
- UDP-L-arabinose <=> UDP-L-arabinofuranose (R09009, EC 5.4.99.9). Catalysed by UDP-galactopyranose mutase: glf.
- D-Mannose => D-Mannose 6-phosphate. Protein N(pi)-phospho-L-histidine + D-Mannose <=> Protein histidine + D-Mannose 6-phosphate (R02630, EC 2.7.1.191). Catalysed by mannose PTS system EIIA component: HUE57_07520.
- GDP-mannose => GDP-D-mannuronate. GDP-mannose + H2O + 2 NAD+ <=> GDP-D-mannuronate + 2 NADH + 2 H+ (R00880, EC 1.1.1.132). Catalysed by GDP-mannose 6-dehydrogenase: HUE57_13005.
- GDP-mannose <=> GDP-L-galactose (R00889, EC 5.1.3.18). Catalysed by GDP-D-mannose 3', 5'-epimerase: HUE57_00880.
- GDP-mannose <=> GDP-L-gulose (R07672, EC 5.1.3.18). Catalysed by GDP-D-mannose 3', 5'-epimerase: HUE57_00880.
- D-Fructose => D-Fructose 6-phosphate. ATP + D-Fructose <=> ADP + D-Fructose 6-phosphate (R00760, EC 2.7.1.4). Catalysed by fructokinase: HUE57_16395.

The pathway described above: Amino sugar and nucleotide sugar metabolism - Candidatus Reidiella endopervernicosa
KEGG pathway rev00520
Class: Metabolism > Glycan biosynthesis and metabolism

Modules complete in this genome
- UDP-Glc biosynthesis, Glc => UDP-Glc (M00549)
- UDP-GlcNAc biosynthesis, prokaryotes, Fru-6P => UDP-GlcNAc (M00909)
- UDP-MurNAc biosynthesis, Fru-6P => UDP-MurNAc (M00995)
- UDP-GlcA/GalA biosynthesis, UDP-Glc => UDP-GlcA => UDP-GalA (M00999)
- UDP-MurNAc biosynthesis, anhMurNAc => UDP-MurNAc (M00996)
- UDP-Galf biosynthesis, UDP-Glc => UDP-Galf (M01004)
- GDP-Man biosynthesis, Fru-6P => GDP-Man (M01000)
